A KEGG organism pathway
Organism: Eucyclogobius newberryi (tidewater goby) (Eukaryotes > Animals > Fishes > other Teleostei)
Genes are placed on KEGG's reference pathway by orthology. The organism may not use every step.

Reaction sequence 1 (genes listed for only part of it):
1) L-Tryptophan => L-Formylkynurenine. L-Tryptophan + Oxygen <=> L-Formylkynurenine (R00678, EC 1.13.11.11, 1.13.11.52). Catalysed by tryptophan 2,3-dioxygenase: tdo2a (140348965); indoleamine 2,3-dioxygenase: ido1 (140347290).
2) L-Formylkynurenine => L-Kynurenine. L-Formylkynurenine + H2O <=> Formate + L-Kynurenine (R01959, EC 3.5.1.9). Catalysed by arylformamidase: afmid (140377333).
3) L-Kynurenine => 3-Hydroxy-L-kynurenine. L-Kynurenine + Oxygen + NADPH + H+ <=> 3-Hydroxy-L-kynurenine + NADP+ + H2O (R01960, EC 1.14.13.9). Catalysed by kynurenine 3-monooxygenase: kmo (140351463).
4) 3-Hydroxy-L-kynurenine => 3-Hydroxyanthranilate. 3-Hydroxy-L-kynurenine + H2O <=> 3-Hydroxyanthranilate + L-Alanine (R02668, EC 3.7.1.3). Catalysed by kynureninase: kynu (140362542).
5) 3-Hydroxyanthranilate => 2-Amino-3-carboxymuconate semialdehyde. 3-Hydroxyanthranilate + Oxygen <=> 2-Amino-3-carboxymuconate semialdehyde (R02665, EC 1.13.11.6). Catalysed by 3-hydroxyanthranilate 3,4-dioxygenase: haao (140351358).
6) 2-Amino-3-carboxymuconate semialdehyde => 2-Aminomuconate semialdehyde. Reaction R04323. No gene is listed for this step.
7) 2-Aminomuconate semialdehyde => 2-Aminomuconate. 2-Aminomuconate semialdehyde + NAD+ + H2O <=> 2-Aminomuconate + H+ + NADH (R03889, EC 1.2.1.32). Catalysed by aminomuconate-semialdehyde dehydrogenase: aldh8a1 (140356720).

Reaction sequence 2 (genes listed for only part of it):
1) L-Tryptophan => 5-Hydroxy-L-tryptophan. Reaction R01814. No gene is listed for this step.
2) 5-Hydroxy-L-tryptophan => Serotonin. 5-Hydroxy-L-tryptophan <=> Serotonin + CO2 (R02701, EC 4.1.1.28). Catalysed by aromatic-L-amino-acid/L-tryptophan decarboxylase: ddc (140374286).
3) Serotonin => N-Acetylserotonin. Acetyl-CoA + Serotonin <=> CoA + N-Acetylserotonin (R02911, EC 2.3.1.87). Catalysed by arylalkylamine N-acetyltransferase: 140357886, aanat2 (140358795), aanat1 (140377481).
4) N-Acetylserotonin => Melatonin. S-Adenosyl-L-methionine + N-Acetylserotonin <=> S-Adenosyl-L-homocysteine + Melatonin (R03130, EC 2.1.1.4). Catalysed by acetylserotonin O-methyltransferase: asmt (140359865), asmt2 (140370536).

Further reactions:
  L-Tryptophan => Tryptamine. L-Tryptophan <=> Tryptamine + CO2 (R00685, EC 4.1.1.105, 4.1.1.28). Catalysed by aromatic-L-amino-acid/L-tryptophan decarboxylase: ddc.
  3-Hydroxyanthranilate => Cinnavalininate. 2 3-Hydroxyanthranilate + 4 Oxygen <=> Cinnavalininate + 2 Superoxide + 2 Hydrogen peroxide + 2 H+ (R02670, EC 1.11.1.6). Catalysed by catalase: cat (140348746).
  Indole-3-acetaldehyde => Indole-3-acetate. Indole-3-acetaldehyde + NAD+ + H2O <=> Indole-3-acetate + NADH + H+ (R02678, EC 1.2.1.3). Catalysed by aldehyde dehydrogenase (NAD+): aldh16a1 (140358615), aldh3a2b (140360545), 140368915, 140368925, 140373663; aldehyde dehydrogenase family 9 member A1: aldh9a1a.1 (140353684), aldh9a1b (140356304), 140372678; aldehyde dehydrogenase family 7 member A1: aldh7a1 (140353372).
  L-Tryptophan => Indolepyruvate. L-Tryptophan + H2O + Oxygen <=> Indolepyruvate + Ammonia + Hydrogen peroxide (R00677, EC 1.4.3.2). Catalysed by L-amino-acid oxidase: il4i1 (140367577).
  L-Formylkynurenine => Formylanthranilate. L-Formylkynurenine + H2O <=> Formylanthranilate + L-Alanine (R03936, EC 3.7.1.3). Catalysed by kynureninase: kynu.
  Formylanthranilate => Anthranilate. Formylanthranilate + H2O <=> Formate + Anthranilate (R00988, EC 3.5.1.9). Catalysed by arylformamidase: afmid.
  L-Kynurenine => Anthranilate. L-Kynurenine + H2O <=> Anthranilate + L-Alanine (R00987, EC 3.7.1.3). Catalysed by kynureninase: kynu.
  L-Kynurenine => 4-(2-Aminophenyl)-2,4-dioxobutanoate. L-Kynurenine + 2-Oxoglutarate <=> 4-(2-Aminophenyl)-2,4-dioxobutanoate + L-Glutamate (R01956, EC 2.6.1.7). Catalysed by kynurenine---oxoglutarate transaminase / cysteine-S-conjugate beta-lyase / glutamine---phenylpyruvate transaminase: 140354021, kyat1 (140367850); kynurenine/2-aminoadipate aminotransferase: aadat (140371687).
  3-Hydroxy-L-kynurenine => 4-(2-Amino-3-hydroxyphenyl)-2,4-dioxobutanoate. 3-Hydroxy-L-kynurenine + 2-Oxoglutarate <=> 4-(2-Amino-3-hydroxyphenyl)-2,4-dioxobutanoate + L-Glutamate (R04171, EC 2.6.1.7). Catalysed by kynurenine---oxoglutarate transaminase / cysteine-S-conjugate beta-lyase / glutamine---phenylpyruvate transaminase: 140354021, kyat1; kynurenine/2-aminoadipate aminotransferase: aadat.
  3-Hydroxykynurenamine => 4,8-Dihydroxyquinoline. 3-Hydroxykynurenamine + Oxygen <=> 4,8-Dihydroxyquinoline + Ammonia + Hydrogen peroxide (R04907, EC 1.4.3.4). Catalysed by monoamine oxidase: maoa (140359759), 140367252.
  2-Oxoadipate => Glutaryl-CoA. 2-Oxoadipate + CoA + NAD+ <=> Glutaryl-CoA + CO2 + NADH + H+ (R01933, EC 1.2.1.-). Catalysed by dihydrolipoyl dehydrogenase: dld (140348687); 2-oxoglutarate dehydrogenase E2 component (dihydrolipoamide succinyltransferase): 140357512, dlst (140370178); 2-oxoadipate dehydrogenase E1 component: dhtkd1 (140349129).
  Glutaryl-CoA => Crotonoyl-CoA. Glutaryl-CoA + Electron-transferring flavoprotein <=> Crotonoyl-CoA + Reduced electron-transferring flavoprotein + CO2 (R02488, EC 1.3.8.6). Catalysed by glutaryl-CoA dehydrogenase: 140377572.
  Crotonoyl-CoA => (S)-3-Hydroxybutanoyl-CoA. (S)-3-Hydroxybutanoyl-CoA <=> Crotonoyl-CoA + H2O (R03026, EC 4.2.1.17). Catalysed by enoyl-CoA hydratase: echs1 (140350936); enoyl-CoA hydratase / 3-hydroxyacyl-CoA dehydrogenase / 3,2-trans-enoyl-CoA isomerase: ehhadh (140359456); enoyl-CoA hydratase / long-chain 3-hydroxyacyl-CoA dehydrogenase: hadhaa (140360147), hadhab (140370477).
  (S)-3-Hydroxybutanoyl-CoA => Acetoacetyl-CoA. (S)-3-Hydroxybutanoyl-CoA + NAD+ <=> Acetoacetyl-CoA + NADH + H+ (R01975, EC 1.1.1.35). Catalysed by 3-hydroxyacyl-CoA dehydrogenase: hadh (140377059); enoyl-CoA hydratase / 3-hydroxyacyl-CoA dehydrogenase / 3,2-trans-enoyl-CoA isomerase: ehhadh.
  Acetoacetyl-CoA => Acetyl-CoA. 2 Acetyl-CoA <=> CoA + Acetoacetyl-CoA (R00238, EC 2.3.1.9). Catalysed by acetyl-CoA C-acetyltransferase: 140361010.
  5-Hydroxy-L-tryptophan => 5-Hydroxy-N-formylkynurenine. 5-Hydroxy-L-tryptophan + Oxygen <=> 5-Hydroxy-N-formylkynurenine (R02702, EC 1.13.11.52). Catalysed by indoleamine 2,3-dioxygenase: ido1.
  5-Hydroxy-N-formylkynurenine => 5-Hydroxykynurenine. 5-Hydroxy-N-formylkynurenine + H2O <=> 5-Hydroxykynurenine + Formate (R04911, EC 3.5.1.9). Catalysed by arylformamidase: afmid.
  5-Hydroxykynurenine => 5-Hydroxykynurenamine. 5-Hydroxykynurenamine + CO2 <=> 5-Hydroxykynurenine (R04909, EC 4.1.1.28). Catalysed by aromatic-L-amino-acid/L-tryptophan decarboxylase: ddc.
  5-Hydroxykynurenamine => 4,6-Dihydroxyquinoline. 5-Hydroxykynurenamine + H2O + Oxygen <=> 4,6-Dihydroxyquinoline + Ammonia + Hydrogen peroxide + H2O (R04908, EC 1.4.3.4). Catalysed by monoamine oxidase: maoa, 140367252.
  Serotonin => 5-Hydroxyindoleacetaldehyde. Serotonin + H2O + Oxygen <=> 5-Hydroxyindoleacetaldehyde + Ammonia + Hydrogen peroxide (R02908, EC 1.4.3.4). Catalysed by monoamine oxidase: maoa, 140367252.
  5-Hydroxyindoleacetaldehyde => 5-Hydroxyindoleacetate. 5-Hydroxyindoleacetaldehyde + NAD+ + H2O <=> 5-Hydroxyindoleacetate + H+ + NADH (R04903, EC 1.2.1.3). Catalysed by aldehyde dehydrogenase (NAD+): aldh16a1, aldh3a2b, 140368915, 140368925, 140373663; aldehyde dehydrogenase family 9 member A1: aldh9a1a.1, aldh9a1b, 140372678; aldehyde dehydrogenase family 7 member A1: aldh7a1.
  5-Hydroxyindoleacetate => 5-Methoxyindoleacetate. S-Adenosyl-L-methionine + 5-Hydroxyindoleacetate <=> S-Adenosyl-L-homocysteine + 5-Methoxyindoleacetate (R04905, EC 2.1.1.4). Catalysed by acetylserotonin O-methyltransferase: asmt, asmt2.
  5-Hydroxyindoleacetaldehyde => 5-Hydroxyindoleacetate. 5-Hydroxyindoleacetaldehyde + Oxygen + H2O <=> 5-Hydroxyindoleacetate + Hydrogen peroxide (R04904, EC 1.2.3.1). Catalysed by aldehyde oxidase: aox6 (140362113), aox5 (140364181).
  Serotonin => Formyl-5-hydroxykynurenamine. Serotonin + Oxygen <=> Formyl-5-hydroxykynurenamine (R02909, EC 1.13.11.52). Catalysed by indoleamine 2,3-dioxygenase: ido1.
  Melatonin => Formyl-N-acetyl-5-methoxykynurenamine. Melatonin + Oxygen <=> Formyl-N-acetyl-5-methoxykynurenamine (R03628, EC 1.13.11.52). Catalysed by indoleamine 2,3-dioxygenase: ido1.
  Melatonin => 6-Hydroxymelatonin. Melatonin + [Reduced NADPH---hemoprotein reductase] + Oxygen <=> 6-Hydroxymelatonin + [Oxidized NADPH---hemoprotein reductase] + H2O (R03629, EC 1.14.14.1). Catalysed by cytochrome P450 family 1 subfamily B1: cyp1b1 (140351295).
  Tryptamine => Indole-3-acetaldehyde. Tryptamine + H2O + Oxygen <=> Indole-3-acetaldehyde + Ammonia + Hydrogen peroxide (R02173, EC 1.4.3.22, 1.4.3.4). Catalysed by monoamine oxidase: maoa, 140367252; diamine oxidase: aoc1 (140364824).

The pathway described above: Tryptophan metabolism - Eucyclogobius newberryi (tidewater goby)
KEGG pathway eny00380
Class: Metabolism > Amino acid metabolism

Modules complete in this genome:
  Melatonin biosynthesis, animals, tryptophan => serotonin => melatonin (M00037)
  Tryptophan metabolism, tryptophan => kynurenine => 2-aminomuconate (M00038)
  NAD biosynthesis, tryptophan => quinolinate => NAD (M00912)
